A KEGG organism pathway
Organism: Agrobacterium vaccinii (Prokaryotes > Bacteria > Alphaproteobacteria > Agrobacterium)
Genes are placed on KEGG's reference pathway by orthology. The organism may not use every step.

[Reaction sequence 1]
(1) D-Fructose 6-phosphate <=> D-Mannose 6-phosphate. D-Mannose 6-phosphate <=> D-Fructose 6-phosphate (R00772, EC 5.3.1.8). Catalysed by mannose-1-phosphate guanylyltransferase / mannose-6-phosphate isomerase: HRR99_21165; mannose-6-phosphate isomerase: HRR99_21195.
(2) D-Mannose 6-phosphate <=> D-Mannose 1-phosphate (R01818, EC 5.4.2.8). Catalysed by phosphomannomutase: HRR99_11255.
(3) D-Mannose 1-phosphate => GDP-mannose. GTP + D-Mannose 1-phosphate <=> Diphosphate + GDP-mannose (R00885, EC 2.7.7.13). Catalysed by mannose-1-phosphate guanylyltransferase / mannose-6-phosphate isomerase: HRR99_21165.

[Further reactions]
  D-Fructose => D-Fructose 6-phosphate. ATP + D-Fructose <=> ADP + D-Fructose 6-phosphate (R00760, EC 2.7.1.4). Catalysed by fructokinase: HRR99_01120.
  D-Fructose 6-phosphate <=> D-Fructose 1,6-bisphosphate. Diphosphate + D-Fructose 6-phosphate <=> Orthophosphate + D-Fructose 1,6-bisphosphate (R00764, EC 2.7.1.90). Catalysed by diphosphate-dependent phosphofructokinase: HRR99_10040.
  D-Fructose 1,6-bisphosphate <=> D-Glyceraldehyde 3-phosphate. D-Fructose 1,6-bisphosphate <=> Glycerone phosphate + D-Glyceraldehyde 3-phosphate (R01068, EC 4.1.2.13). Catalysed by fructose-bisphosphate aldolase, class I: HRR99_11975, HRR99_22530; fructose-bisphosphate aldolase, class II: HRR99_20170, HRR99_21930.
  D-Glyceraldehyde 3-phosphate <=> Glycerone phosphate (R01015, EC 5.3.1.1). Catalysed by triosephosphate isomerase (TIM): HRR99_06590.
  D-Fructose 1-phosphate <=> Glycerone phosphate + D-Glyceraldehyde (R02568, EC 4.1.2.13). Catalysed by fructose-bisphosphate aldolase, class I: HRR99_11975, HRR99_22530; fructose-bisphosphate aldolase, class II: HRR99_20170, HRR99_21930.
  D-Mannose => D-Mannose 6-phosphate. Protein N(pi)-phospho-L-histidine + D-Mannose <=> Protein histidine + D-Mannose 6-phosphate (R02630, EC 2.7.1.191). Catalysed by mannose PTS system EIIA component: HRR99_14600.
  L-Rhamnose <=> L-Rhamnulose (R02437, EC 5.3.1.14). Catalysed by L-rhamnose isomerase / sugar isomerase: rhaI (HRR99_01280).
  2,4-Diketo-3-deoxy-L-fuconate => (S)-Lactate. 2,4-Diketo-3-deoxy-L-fuconate + H2O <=> (S)-Lactate + Pyruvate (R10691, EC 3.7.1.26). Catalysed by 2,4-didehydro-3-deoxy-L-rhamnonate hydrolase: HRR99_14520, HRR99_19120.
  alpha-D-Glucose <=> D-Fructose (R00878, EC 5.3.1.5). Catalysed by xylose isomerase: xylA (HRR99_12605), HRR99_20290, HRR99_20355.
  L-Fucose => L-Fucono-1,5-lactone. L-Fucose + NAD+ <=> L-Fucono-1,5-lactone + NADH + H+ (R08926, EC 1.1.1.122). Catalysed by D-threo-aldose 1-dehydrogenase: HRR99_14360.
  L-Fucono-1,5-lactone => L-Fuconate. L-Fucono-1,5-lactone + H2O <=> L-Fuconate (R10689, EC 3.1.1.120). Catalysed by L-fucono-1,5-lactonase: HRR99_14355.
  L-Fuconate => 2-Dehydro-3-deoxy-L-fuconate. L-Fuconate <=> 2-Dehydro-3-deoxy-L-fuconate + H2O (R03688, EC 4.2.1.68). Catalysed by L-fuconate dehydratase: HRR99_14345.
  2-Dehydro-3-deoxy-L-fuconate => 2,4-Diketo-3-deoxy-L-fuconate. 2-Dehydro-3-deoxy-L-fuconate + NAD+ <=> 2,4-Diketo-3-deoxy-L-fuconate + NADH + H+ (R10690, EC 1.1.1.434). Catalysed by 2-dehydro-3-deoxy-L-fuconate 4-dehydrogenase: HRR99_12670.
  alpha-L-Fucopyranose <=> beta-L-Fucopyranose (R10764, EC 5.1.3.29). Catalysed by L-fucose mutarotase: HRR99_08960, HRR99_20325.
  Mannitol <=> D-Fructose. Mannitol + NAD+ <=> D-Fructose + NADH + H+ (R00868, EC 1.1.1.67). Catalysed by mannitol 2-dehydrogenase: HRR99_12735.

Name of this pathway: Fructose and mannose metabolism - Agrobacterium vaccinii
KEGG pathway avq00051
Class: Metabolism > Carbohydrate metabolism

[Modules complete in this genome]
  GDP-Man biosynthesis, Fru-6P => GDP-Man (M01000)
